Purine and Pyrimidine Biosynthesis in Propionicicella superfundia DSM 22317
Subsystem of EMBL GEMs Propionicicella superfundia DSM 22317, a genome-scale metabolic model of Propionicicella superfundia DSM 22317. It holds 23 reactions and 24 genes.
The model file names no subsystems; reactions are grouped by the subsystem or pathway that their identifiers have in BiGG, VMH, KEGG or MetaCyc, so a group may be only a fragment of its pathway.

1. Adenylosuccinate synthase, EC 6.3.4.4
   L-Aspartate + GTP + IMP → N6-(1,2-Dicarboxyethyl)-AMP + GDP + 2 H+ + Phosphate  (cytosol)
   Genes: WP_028709259.1

2. Adenylsuccinate lyase, EC 4.3.2.2
   N6-(1,2-Dicarboxyethyl)-AMP ⇌ AMP + Fumarate  (cytosol)
   Genes: WP_028709261.1

3. Adenylosuccinate lyase, EC 4.3.2.2
   (S)-2-[5-Amino-1-(5-phospho-D-ribosyl)imidazole-4-carboxamido]succinate ⇌ 5-Amino-1-(5-Phospho-D-ribosyl)imidazole-4-carboxamide + Fumarate  (cytosol)
   Genes: WP_028709261.1

4. Phosphoribosylaminoimidazolecarboxamide formyltransferase, EC 2.1.2.3
   10-Formyltetrahydrofolate + 5-Amino-1-(5-Phospho-D-ribosyl)imidazole-4-carboxamide ⇌ 5-Formamido-1-(5-phospho-D-ribosyl)imidazole-4-carboxamide + 5,6,7,8-Tetrahydrofolate  (cytosol)
   Genes: WP_028707315.1

5. IMP cyclohydrolase, EC 3.5.4.10
   H2O + IMP ⇌ 5-Formamido-1-(5-phospho-D-ribosyl)imidazole-4-carboxamide  (cytosol)
   Genes: WP_028707315.1

6. Phosphoribosylglycinamide formyltransferase, EC 2.1.2.2
   10-Formyltetrahydrofolate + N1-(5-Phospho-D-ribosyl)glycinamide ⇌ N2-Formyl-N1-(5-phospho-D-ribosyl)glycinamide + H+ + 5,6,7,8-Tetrahydrofolate  (cytosol)
   Genes: WP_028707314.1

7. Phosphoribosylformylglycinamidine synthase, EC 6.3.5.3
   ATP + N2-Formyl-N1-(5-phospho-D-ribosyl)glycinamide + L-Glutamine + H2O → ADP + 2-(Formamido)-N1-(5-phospho-D-ribosyl)acetamidine + L-Glutamate + H+ + Phosphate  (cytosol)
   Genes: WP_028707403.1

8. Phosphoribosylaminoimidazole synthase, EC 6.3.3.1
   ATP + 2-(Formamido)-N1-(5-phospho-D-ribosyl)acetamidine → ADP + 5-amino-1-(5-phospho-D-ribosyl)imidazole + 2 H+ + Phosphate  (cytosol)
   Genes: WP_028709716.1

9. Aspartate carbamoyltransferase, EC 2.1.3.2
   L-Aspartate + Carbamoyl phosphate → N-Carbamoyl-L-aspartate + H+ + Phosphate  (cytosol)
   Genes: WP_028709542.1

10. Dihydroorotase, EC 3.5.2.3
   (S)-Dihydroorotate + H2O ⇌ N-Carbamoyl-L-aspartate + H+  (cytosol)
   Genes: WP_028709543.1

11. CTP synthase (glutamine), EC 6.3.4.2
   ATP + L-Glutamine + H2O + UTP → ADP + CTP + L-Glutamate + 2 H+ + Phosphate  (cytosol)
   Genes: WP_028709359.1

12. Dihydoorotic acid dehydrogenase (quinone8)
   (S)-Dihydroorotate + Ubiquinone-8 → Orotate + Ubiquinol-8  (cytosol)
   Genes: WP_051208579.1

13. Orotate phosphoribosyltransferase, EC 2.4.2.10
   Orotidine 5'-phosphate + Diphosphate ⇌ Orotate + 5-Phospho-alpha-D-ribose 1-diphosphate  (cytosol)
   Genes: WP_036922585.1

14. Glutamine phosphoribosyldiphosphate amidotransferase, EC 2.4.2.14
   L-Glutamine + H2O + 5-Phospho-alpha-D-ribose 1-diphosphate → L-Glutamate + Diphosphate + 5-Phospho-beta-D-ribosylamine  (cytosol)
   Genes: WP_028708556.1 or WP_051209532.1

15. Phosphoribosylglycinamide synthase, EC 6.3.4.13
   ATP + Glycine + 5-Phospho-beta-D-ribosylamine ⇌ ADP + N1-(5-Phospho-D-ribosyl)glycinamide + H+ + Phosphate  (cytosol)
   Genes: WP_028709260.1

16. GAR transformylase-T, EC 2.1.2.-
   ATP + Formate + N1-(5-Phospho-D-ribosyl)glycinamide → ADP + N2-Formyl-N1-(5-phospho-D-ribosyl)glycinamide + H+ + Phosphate  (cytosol)

17. Dihydroorotic acid (menaquinone-8)
   (S)-Dihydroorotate + Menaquinone 8 → Menaquinol 8 + Orotate  (cytosol)
   Genes: WP_051208579.1

18. Dihydoorotic acid dehydrogenase  irreversible, EC 1.3.99.11
   (S)-Dihydroorotate + O2 → Hydrogen peroxide + Orotate  (cytosol)
   Genes: WP_051208579.1

19. IMP dehydrogenase, EC 1.1.1.205
   H2O + IMP + NAD+ → H+ + NADH + Xanthosine 5'-phosphate  (cytosol)
   Genes: WP_028707295.1 or WP_028709235.1 or WP_036921962.1 or (WP_028707294.1 and WP_028707295.1 and WP_028708144.1)

20. GMP synthase, EC 6.3.5.2
   ATP + Ammonium + Xanthosine 5'-phosphate → AMP + GMP + 2 H+ + Diphosphate  (cytosol)
   Genes: WP_028708709.1

21. GMP synthase, EC 6.3.5.2
   ATP + L-Glutamine + H2O + Xanthosine 5'-phosphate → AMP + L-Glutamate + GMP + 2 H+ + Diphosphate  (cytosol)
   Genes: WP_028707301.1 or WP_028708709.1 or WP_028708924.1

22. Orotidine-5'-phosphate decarboxylase, EC 4.1.1.23
   H+ + Orotidine 5'-phosphate → CO2 + UMP  (cytosol)
   Genes: WP_028708529.1

23. Phosphoribosylaminoimidazolesuccinocarboxamide synthase, EC 6.3.2.6
   5-amino-1-(5-phospho-D-ribosyl)imidazole-4-carboxylate + L-Aspartate + ATP → (S)-2-[5-Amino-1-(5-phospho-D-ribosyl)imidazole-4-carboxamido]succinate + ADP + H+ + Phosphate  (cytosol)
   Genes: WP_028707963.1

Genes: WP_028709261.1, WP_028709259.1, WP_028707315.1, WP_028709542.1, WP_028709359.1, WP_051208579.1, WP_028709543.1, WP_028707314.1, WP_028708556.1, WP_051209532.1, WP_028708709.1, WP_028707301.1, WP_028708924.1, WP_028707295.1, WP_028709235.1, WP_036921962.1, WP_028707294.1, WP_028708144.1, WP_028708529.1, WP_036922585.1, WP_028709260.1, WP_028709716.1, WP_028707963.1, WP_028707403.1